A KEGG organism pathway
Organism: Alkalibacterium sp. f15 (Prokaryotes > Bacteria > Bacilli > Alkalibacterium)
Derived from the reference map by orthology, which does not show that the pathway is active here.
Only part of this genome's gene assignments is listed here.

Genes:
* ligA (ACO1PF_03050): DNA ligase (NAD+) [K01972; EC 6.5.1.2]
* polA (ACO1PF_02055): DNA polymerase I [K02335; EC 2.7.7.7]
* mutY (ACO1PF_00310): A/G-specific adenine glycosylase [K03575; EC 3.2.2.31]
* recJ (ACO1PF_00830): single-stranded-DNA-specific exonuclease [K07462; EC 3.1.-.-]
* mutM (ACO1PF_02050): formamidopyrimidine-DNA glycosylase [K10563; EC 3.2.2.23, 4.2.99.18]
* nth (ACO1PF_11445): endonuclease III [K10773; EC 3.2.2.-, 4.2.99.18]

This pathway is Base excision repair - Alkalibacterium sp. f15.
KEGG pathway alkf03410
Class: Genetic Information Processing > Replication and repair

Base excision repair (BER) is the predominant DNA damage repair pathway for the processing of small base lesions, derived from oxidation and alkylation damages. BER is normally defined as DNA repair initiated by lesion-specific DNA glycosylases and completed by either of the two sub-pathways: short-patch BER where only one nucleotide is replaced and long-patch BER where 2-13 nucleotides are replaced. Each sub-pathway of BER relies on the formation of protein complexes that assemble at the site of the DNA lesion and facilitate repair in a coordinated fashion. This process of complex formation appears to provide an increase in specificity and efficiency to the BER pathway, thereby facilitating the maintenance of genome integrity by preventing the accumulation of highly toxic repair intermediates.
